Organism: Cucumis sativus
Source: MapMan bin assignment (MapMan store resource 536)

Scaffolding component Sec13 (3):
csav3_3g023730 csav3_3g041940 csav3_7g035380

Scaffolding component Sec31 (1):
csav3_3g031890

Sec23/24 cargo adaptor subcomplex (5):
csav3_6g006480 csav3_3g015830 csav3_1g037990 csav3_2g012310 csav3_2g013200

MapMan bin: Vesicle trafficking > anterograde trafficking > Coat protein II (COPII) coatomer machinery > coat protein complex
Identifier: 22.1.1.1
Parent bin: Vesicle trafficking > anterograde trafficking > Coat protein II (COPII) coatomer machinery
Child terms with annotated genes: Vesicle trafficking > anterograde trafficking > Coat protein II (COPII) coatomer machinery > coat protein complex > scaffolding component Sec13 (3); Vesicle trafficking > anterograde trafficking > Coat protein II (COPII) coatomer machinery > coat protein complex > scaffolding component Sec31 (1); Vesicle trafficking > anterograde trafficking > Coat protein II (COPII) coatomer machinery > coat protein complex > Sec23/24 cargo adaptor subcomplex (5)
